One subsystem of EMBL GEMs Paenibacillus pini JCM 16418, a genome-scale metabolic model of Paenibacillus pini JCM 16418: 27 reactions and 15 genes.
The model file names no subsystems; reactions are grouped by the subsystem or pathway that their identifiers have in BiGG, VMH, KEGG or MetaCyc, so a group may be only a fragment of its pathway.

1. Acetoacetate transport via proton symport
   Acetoacetate [extracellular space] + H+ [extracellular space] ⇌ Acetoacetate [cytosol] + H+ [cytosol]

2. Acetaldehyde reversible transport
   Acetaldehyde [extracellular space] ⇌ Acetaldehyde [cytosol]
   Genes: none (spontaneous)

3. D arabinose reversible transport
   D Arabinose [extracellular space] ⇌ D Arabinose [cytosol]

4. L arganine reversible transport via proton symport
   L-Arginine [extracellular space] + H+ [extracellular space] → L-Arginine [cytosol] + H+ [cytosol]
   Genes: WP_036647073.1

5. Benzoate transport (diffusion)
   Benzoate [extracellular space] ⇌ Benzoate [cytosol]
   Genes: none (spontaneous)

6. Lysine/Cadaverine antiporter
   1,5-Diaminopentane [cytosol] + H+ [extracellular space] + L-Lysine [extracellular space] → H+ [cytosol] + L-Lysine [cytosol] + 1,5-Diaminopentane [extracellular space]

7. CO2 transporter via diffusion
   CO2 [extracellular space] ⇌ CO2 [cytosol]
   Genes: none (spontaneous)

8. Carnitine/butyrobetaine antiporter
   Gamma-butyrobetaine [cytosol] + L-Carnitine [extracellular space] → L-Carnitine [cytosol] + Gamma-butyrobetaine [extracellular space]

9. Deoxycytidine transport in via proton symport
   Deoxycytidine [extracellular space] + H+ [extracellular space] → Deoxycytidine [cytosol] + H+ [cytosol]
   Genes: WP_036647234.1

10. Deoxyribose transport via ABC system
   ATP [cytosol] + H2O [cytosol] + Deoxyribose [extracellular space] → ADP [cytosol] + H+ [cytosol] + Phosphate [cytosol] + Deoxyribose [cytosol]
   Genes: WP_036647031.1 and WP_036647032.1 and WP_036647033.1 and WP_036647034.1

11. Ethanolamine transport via diffusion  extracellular
   Ethanolamine [extracellular space] ⇌ Ethanolamine [cytosol]

12. Glyceraldehyde facilitated diffusion
   D-Glyceraldehyde [extracellular space] ⇌ D-Glyceraldehyde [cytosol]

13. Guanine reversible transport via proton symport
   Guanine [extracellular space] + H+ [extracellular space] → Guanine [cytosol] + H+ [cytosol]
   Genes: WP_036651370.1

14. H2O transport via diffusion
   H2O [extracellular space] ⇌ H2O [cytosol]
   Genes: none (spontaneous)

15. H2St
   Hydrogen sulfide [extracellular space] ⇌ Hydrogen sulfide [cytosol]
   Genes: none (spontaneous)

16. Hypoxanthine reversible transport via proton symport
   H+ [extracellular space] + Hypoxanthine [extracellular space] → H+ [cytosol] + Hypoxanthine [cytosol]
   Genes: WP_036651370.1

17. Potassium reversible transport  via proton symport
   H+ [extracellular space] + Potassium [extracellular space] → H+ [cytosol] + Potassium [cytosol]
   Genes: WP_036647914.1 or (WP_036647548.1 and WP_036647914.1)

18. L lysine reversible transport via proton symport
   H+ [extracellular space] + L-Lysine [extracellular space] → H+ [cytosol] + L-Lysine [cytosol]
   Genes: WP_036652922.1

19. Melibiose transport in via symport
   H+ [extracellular space] + Melibiose [extracellular space] → H+ [cytosol] + Melibiose [cytosol]

20. Ammonia reversible transport
   Ammonium [extracellular space] ⇌ Ammonium [cytosol]
   Genes: WP_052019987.1 (can also be spontaneous)

21. NO transport (diffusion)
   Nitric oxide [extracellular space] ⇌ Nitric oxide [cytosol]

22. O2 transport  diffusion
   O2 [extracellular space] ⇌ O2 [cytosol]
   Genes: none (spontaneous)

23. Phosphate reversible transport via symport
   H+ [extracellular space] + Phosphate [extracellular space] ⇌ H+ [cytosol] + Phosphate [cytosol]
   Genes: WP_036649493.1

24. Pantothenate reversible transport via proton symport
   H+ [extracellular space] + (R)-Pantothenate [extracellular space] ⇌ H+ [cytosol] + (R)-Pantothenate [cytosol]
   Genes: WP_036648731.1

25. Spermidine transport out via proton antiport
   Spermidine [cytosol] + H+ [extracellular space] → H+ [cytosol] + Spermidine [extracellular space]
   Genes: WP_036650892.1

26. Urea transport via facilitate diffusion
   Urea [extracellular space] ⇌ Urea [cytosol]
   Genes: WP_036653270.1

27. Uridine transport in via proton symport
   H+ [extracellular space] + Uridine [extracellular space] → H+ [cytosol] + Uridine [cytosol]
   Genes: WP_036647234.1

Genes: WP_036647073.1, WP_036647234.1, WP_036647031.1, WP_036647032.1, WP_036647033.1, WP_036647034.1, WP_036651370.1, WP_036647914.1, WP_036647548.1, WP_036652922.1, WP_052019987.1, WP_036649493.1, WP_036648731.1, WP_036650892.1, WP_036653270.1

Subsystem: Transport, extracellular